Protein lipoylation via endogenous pathway in Aurantimicrobium photophilum

Class: Protein modification. Proteins placed by automatic annotation (unreviewed entries).

Sub-pathway: protein N(6)-(lipoyl)lysine from octanoyl-[acyl-carrier-protein]
Step 1 of 2: lipoyl(octanoyl) transferase (EC 2.3.1.181). Genes: lipB (AURMO_00744, A0A2Z3S523)
  octanoyl-[ACP] + L-lysyl-[protein] = N(6)-octanoyl-L-lysyl-[protein] + holo-[ACP] + H(+) [RHEA:17665]
Step 2 of 2: lipoyl synthase (EC 2.8.1.8). Genes: lipA (AURMO_00743, A0A2Z3RXV0)
  [[Fe-S] cluster scaffold protein carrying a second [4Fe-4S](2+) cluster] + N(6)-octanoyl-L-lysyl-[protein] + 2 oxidized [2Fe-2S]-[ferredoxin] + 2 S-adenosyl-L-methionine + 4 H(+) = [[Fe-S] cluster scaffold protein] + N(6)-[(R)-dihydrolipoyl]-L-lysyl-[protein] + 4 Fe(3+) + 2 hydrogen sulfide + 2 5'-deoxyadenosine + 2 L-methionine + 2 reduced [2Fe-2S]-[ferredoxin] [RHEA:16585]
